# pulmonary alveolar microlithiasis

Organism: Mus musculus
Source: Rat Genome Database disease ontology annotations
Evidence codes: ISO sequence orthology

A lung disease that is characterized the accumulation of tiny fragments of calcium phosphate gradually accumulate in the alveoli of the lungs.

Genes annotated directly (1):
- Slc34a2 (solute carrier family 34 (sodium phosphate), member 2): ISO from CTD; ISO from OMIM; ISO from ClinVar PMID:25741868

Identifier: DOID:12117
Synonyms: SLC34A2-related condition
Parent terms: is a calcinosis; is a lung disease
